Organism: Sandarakinorhabdus cyanobacteriorum. Proteins placed by automatic annotation (unreviewed entries).

Sub-pathway: 7,8-dihydroneopterin triphosphate from GTP
Step 1 of 1: GTP cyclohydrolase I (EC 3.5.4.16). Genes: folE (CHU93_07955, A0A255YLF9)
  GTP + H2O = 7,8-dihydroneopterin 3'-triphosphate + formate + H(+) [RHEA:17473]

Pathway: 7,8-dihydroneopterin triphosphate biosynthesis (cofactor biosynthesis) in Sandarakinorhabdus cyanobacteriorum.
